Organism: Nocardioides zeae. Proteins placed by automatic annotation (unreviewed entries).

Member: assimilatory sulfite reductase (ferredoxin) (EC 1.8.7.1). Genes: nirB (G3T38_18375, A0A6P0HNF4)
  hydrogen sulfide + 6 oxidized [2Fe-2S]-[ferredoxin] + 3 H2O = sulfite + 6 reduced [2Fe-2S]-[ferredoxin] + 7 H(+) [RHEA:23132]

Pathway: nitrate reduction (assimilation) (nitrogen metabolism) in Nocardioides zeae.
